Pathway: Viral life cycle - HIV-1 - Moschus berezovskii (Chinese forest musk deer)
KEGG pathway mbez03250
Organism: Moschus berezovskii (Chinese forest musk deer) (Eukaryotes > Animals > Mammals > Artiodactyla)
The steps and any description are KEGG's general ones. This genome's genes are matched to them by orthology.
Class: Genetic Information Processing > Information processing in viruses

## Interactions and regulation (reference wiring, genes placed by orthology)
  Key: -> activation, -| inhibition, => induced expression, =| repressed expression, --- binding, -+- dissociation, ..> indirect effect, -/- lost interaction, ... state change.
  HGS --- TSG101/129560652 [TSG101]
  PPIA/129553551 [PPIA]/129563067 [PPIA] --- TNPO3
  TNPO3 --- CPSF6/CPSF7
  CPSF6/CPSF7 --- TNPO3
  TNPO3 --- PPIA/129553551 [PPIA]/129563067 [PPIA]
  RAN/129552384 [RAN]/129557378 [RAN] --- XPO1
  AFF4 --- CDK9; CCNT1/CCNT2; ELL3/ELL2/ELL; MLLT3/MLLT1
  CDK9 phosphorylates NELFA group (NELFA, NELFB, NELFCD, 129537087 [TH1L]) and SUPT4H1/SUPT5H/129562949 [SUPT4H1]

## Genes
  FURIN (129550309): furin [K01349; EC 3.4.21.75]
  CDK9 (129539233): cyclin-dependent kinase 9 [K02211; EC 2.7.11.22, 2.7.11.23]
  PPIA (129552556): peptidyl-prolyl cis-trans isomerase A [K03767; EC 5.2.1.8]
  129553551: peptidyl-prolyl cis-trans isomerase A-like [K03767; EC 5.2.1.8]
  129563067: peptidyl-prolyl cis-trans isomerase A-like [K03767; EC 5.2.1.8]
  129547764: C-C chemokine receptor type 5 [K04180]
  CXCR4 (129538394): C-X-C chemokine receptor type 4 [K04189]
  EP300 (129535642): histone acetyltransferase p300 [K04498; EC 2.3.1.48]
  CREBBP (129545322): CREB-binding protein [K04498; EC 2.3.1.48]
  KAT2A (129544416): histone acetyltransferase KAT2A isoform X1 [K06062; EC 2.3.1.48]
  KAT2B (129549762): histone acetyltransferase KAT2B [K06062; EC 2.3.1.48]
  CD4 (129536212): T-cell surface glycoprotein CD4 isoform X1 [K06454]
  BST2 (129559336): bone marrow stromal antigen 2 isoform X1 [K06731]
  RAN (129542676): GTP-binding nuclear protein Ran [K07936]
  129552384: GTP-binding nuclear protein Ran-like [K07936]
  129557378: GTP-binding nuclear protein Ran-like [K07936]
  PIN1 (129559104): peptidyl-prolyl cis-trans isomerase NIMA-interacting 1 [K09578; EC 5.2.1.8]
  MAP1A (129550560): microtubule-associated protein 1A [K10429]
  MAP1B (129553186): microtubule-associated protein 1B isoform X1 [K10429]
  MAP1S (129558587): microtubule-associated protein 1S [K10429]
  129554595: tripartite motif-containing protein 5-like [K10648; EC 2.3.2.27]
  129554596: E3 ubiquitin-protein ligase TRIM34-like isoform X1 [K10648; EC 2.3.2.27]
  SMARCB1 (129542483): SWI/SNF-related matrix-associated actin-dependent regulator of chromatin subfamily B member 1 [K11648]
  129540048: E3 SUMO-protein ligase RanBP2-like [K12172; EC 2.3.2.-]
  HGS (129544607): hepatocyte growth factor-regulated tyrosine kinase substrate isoform X1 [K12182]
  TSG101 (129549004): tumor susceptibility gene 101 protein [K12183]
  129560652: tumor susceptibility gene 101 protein-like [K12183]
  CHMP4B (129562538): charged multivesicular body protein 4b [K12194]
  CHMP4A (129563586): charged multivesicular body protein 4a [K12194]
  CHMP6 (129544630): charged multivesicular body protein 6 [K12195]
  129535940: vacuolar protein sorting-associated protein 4B-like [K12196]
  VPS4A (129546956): vacuolar protein sorting-associated protein 4A [K12196]
  VPS4B (129549905): vacuolar protein sorting-associated protein 4B [K12196]
  PDCD6IP (129548162): programmed cell death 6-interacting protein isoform X1 [K12200]
  XPO1 (129539158): exportin-1 [K14290]
  NUP153 (129543052): nuclear pore complex protein Nup153 [K14296]
  CPSF6 (129535869): cleavage and polyadenylation specificity factor subunit 6 isoform X1 [K14398]
  CPSF7 (129548891): cleavage and polyadenylation specificity factor subunit 7 isoform X1 [K14398]
  MX2 (129547978): interferon-induced GTP-binding protein Mx [K14754]
  MX1 (129547986): interferon-induced GTP-binding protein Mx [K14754]
  SUPT4H1 (129539165): transcription elongation factor SPT4 [K15171]
  129562949: transcription elongation factor SPT4-A [K15171]
  SUPT5H (129546830): transcription elongation factor SPT5 isoform X1 [K15172]
  NELFA (129561554): negative elongation factor A [K15179]
  NELFB (129539636): negative elongation factor B [K15180]
  129537087: negative elongation factor C/D [K15181]
  NELFCD (129561492): negative elongation factor C/D [K15181]
  ELL3 (129550573): RNA polymerase II elongation factor ELL [K15183]
  ELL2 (129558341): RNA polymerase II elongation factor ELL [K15183]
  ELL (129559158): RNA polymerase II elongation factor ELL [K15183]
  AFF4 (129559503): AF4/FMR2 family member 4 [K15185]
  MLLT3 (129557549): YEATS domain-containing protein 1/3 [K15187]
  MLLT1 (129558304): YEATS domain-containing protein 1/3 [K15187]
  CCNT1 (129535792): cyclin T [K15188]
  CCNT2 (129537636): cyclin T [K15188]
  TNPO3 (129552630): transportin-3 [K15436]
  BICD1 (129536115): protein bicaudal D homolog 1 isoform X1 [K18739]
  BICD2 (129557003): protein bicaudal D homolog 2 isoform X1 [K18739]
  129535844: DNA dC->dU-editing enzyme APOBEC-3B-like isoform X1 [K18750; EC 3.5.4.-]
  129535846: DNA dC->dU-editing enzyme APOBEC-3G-like isoform X1 [K18750; EC 3.5.4.-]
  SAMHD1 (129563181): deoxynucleoside triphosphate triphosphohydrolase SAMHD1 [K22544; EC 3.1.5.-]
  PSIP1 (129557566): PC4 and SFRS1-interacting protein [K25057]
  SERINC5 (129562353): serine incorporator 5 isoform X1 [K25655]
  SERINC3 (129563954): serine incorporator 3 [K25661]
  FEZ1 (129548959): fasciculation and elongation protein zeta-1 [K25663]
  MDFIC (129552430): MyoD family inhibitor domain-containing protein [K27688]
